Organism: Aeromicrobium erythreum AR18, genome GCF_001509405.1 (Actinomycetota); 8 of 11 orthologous groups of one pathway present.

- Cdd, Cytidine deaminase (COG0295; EC 3.5.4.5): Aeryth_RS04080 (WP_067855001.1, 159 aa), Aeryth_RS11570 (WP_067858751.1, 119 aa)
  (1) cytidine + H2O + H(+) = uridine + NH4(+). (2) 2'-deoxycytidine + H2O + H(+) = 2'-deoxyuridine + NH4(+)
- Upp, Uracil phosphoribosyltransferase (COG0035; EC 2.4.2.9): Aeryth_RS13675 (WP_067859826.1, 249 aa), Aeryth_RS15305 (WP_067860466.1, 213 aa)
  UMP + diphosphate = 5-phospho-alpha-D-ribose 1-diphosphate + uracil
- PyrR, Uracil phosphoribosyltransferase (COG2065; EC 2.4.2.9): Aeryth_RS09655 (WP_067857825.1, 202 aa)
  UMP + diphosphate = 5-phospho-alpha-D-ribose 1-diphosphate + uracil
- Udk, Uridine kinase (COG0572; EC 2.7.1.48): Aeryth_RS04125 (WP_083516569.1, 197 aa), Aeryth_RS04465 (WP_067855188.1, 184 aa)
  (1) uridine + ATP = UMP + ADP + H(+). (2) cytidine + ATP = CMP + ADP + H(+)
- DeoA, Thymidine phosphorylase (COG0213; EC 2.4.2.4): Aeryth_RS04090 (WP_067855004.1, 429 aa)
  thymidine + phosphate = 2-deoxy-alpha-D-ribose 1-phosphate + thymine
- NrdB, Ribonucleotide reductase beta subunit (COG0208; EC 1.17.4.1): Aeryth_RS14700 (WP_067860251.1, 327 aa)
  a 2'-deoxyribonucleoside 5'-diphosphate + [thioredoxin]-disulfide + H2O = a ribonucleoside 5'-diphosphate + [thioredoxin]-dithiol
- NrdA, Ribonucleotide reductase alpha subunit (COG0209; EC 1.17.4.1): Aeryth_RS07935 (WP_067856912.1, 975 aa), Aeryth_RS14695 (WP_067860249.1, 847 aa)
  a 2'-deoxyribonucleoside 5'-diphosphate + [thioredoxin]-disulfide + H2O = a ribonucleoside 5'-diphosphate + [thioredoxin]-dithiol
- Tdk, Thymidine kinase (COG1435; EC 2.7.1.21): Aeryth_RS08240 (WP_067857088.1, 217 aa)
  thymidine + ATP = dTMP + ADP + H(+)
Not found in this genome: SsnA (COG0402), Udp (COG2820), URH1 (COG1957)

Pathway or system: Pyrimidine salvage.
